Pathway: Biosynthesis of unsaturated fatty acids - Cystobacter fuscus
KEGG pathway cfus01040
Organism: Cystobacter fuscus (Prokaryotes > Bacteria > Myxococcota > Cystobacter)
Genes are placed on KEGG's reference pathway by orthology. The organism may not use every step.
Class: Metabolism > Lipid metabolism

Reactions:
  (6Z,9Z,12Z,15Z,18Z,21Z)-Tetracosahexaenoyl-CoA => (2E,6Z,9Z,12Z,15Z,18Z,21Z)-Tetracosaheptaenoyl-CoA. (6Z,9Z,12Z,15Z,18Z,21Z)-Tetracosahexaenoyl-CoA + Oxygen <=> (2E,6Z,9Z,12Z,15Z,18Z,21Z)-Tetracosaheptaenoyl-CoA + Hydrogen peroxide (R07934, EC 1.3.3.6). Catalysed by acyl-CoA oxidase: CYFUS_007913.
  (6Z,9Z,12Z,15Z,18Z)-Tetracosapentaenoyl-CoA => (2E,6Z,9Z,12Z,15Z,18Z)-Tetracosahexaenoyl-CoA. (6Z,9Z,12Z,15Z,18Z)-Tetracosapentaenoyl-CoA + Oxygen <=> (2E,6Z,9Z,12Z,15Z,18Z)-Tetracosahexaenoyl-CoA + Hydrogen peroxide (R07950, EC 1.3.3.6). Catalysed by acyl-CoA oxidase: CYFUS_007913.
  Palmitoyl-CoA => Hexadecanoic acid. Palmitoyl-CoA + H2O <=> CoA + Hexadecanoic acid (R01274, EC 3.1.2.2, 3.1.2.20, 3.1.2.-). Catalysed by acyl-CoA thioesterase I: CYFUS_002497, CYFUS_003977; acyl-CoA thioesterase II: CYFUS_005322.
  Octadecanoyl-[acyl-carrier protein] => Oleoyl-[acyl-carrier protein]. Octadecanoyl-[acyl-carrier protein] + 2 Reduced ferredoxin + Oxygen + 2 H+ <=> Oleoyl-[acyl-carrier protein] + 2 Oxidized ferredoxin + 2 H2O (R03370, EC 1.14.19.2). Catalysed by acyl-[acyl-carrier protein] desaturase: CYFUS_007912.
  Stearoyl-CoA => Oleoyl-CoA. Stearoyl-CoA + 2 Ferrocytochrome b5 + Oxygen + 2 H+ <=> Oleoyl-CoA + 2 Ferricytochrome b5 + 2 H2O (R02222, EC 1.14.19.1). Catalysed by stearoyl-CoA desaturase (Delta-9 desaturase): CYFUS_008618.
  Palmitoyl-CoA => Palmitoleoyl-CoA. Palmitoyl-CoA + 2 Ferrocytochrome b5 + Oxygen + 2 H+ <=> Palmitoleoyl-CoA + 2 Ferricytochrome b5 + 2 H2O (R12173, EC 1.14.19.1). Catalysed by stearoyl-CoA desaturase (Delta-9 desaturase): CYFUS_008618.
